Oxidative phosphorylation in Geobacter sulfurreducens PCA

Class: Energy metabolism. Proteins placed by automatic annotation (unreviewed entries).

Member: cytochrome-c oxidase (EC 7.1.1.9). Genes: coxA (GSU0219, Q74GM7)
  4 Fe(II)-[cytochrome c] + O2 + 8 H(+)(in) = 4 Fe(III)-[cytochrome c] + 2 H2O + 4 H(+)(out) [RHEA:11436]
